WARS1
Organism: Homo sapiens
Evidence: text mining, prediction, high-throughput screens or automatic expansion of pathway diagrams; not curated as such by hand
Identifier: P23381
Protein name: Tryptophan--tRNA ligase, cytoplasmic

Text-mined or predicted regulation:
RPS6KA3 (Ribosomal protein S6 kinase alpha-3) acts on WARS1 [NetworKIN; PMID 17570479]
Transcription factors without a cited paper, each regulates transcription of WARS1: CTCF, GABPA, RAD21 [ENCODE-proximal]; EGR1, FOS, FOXA1, FOXP1, GATA2, TFAP2C [PAZAR, DoRothEA confidence D]; ETS1 [JASPAR, PAZAR, DoRothEA confidence C]; GLYR1, MYNN, NFYB, SMAD5, STAT2, ZNF207, ZNF318 [ReMap, DoRothEA confidence D]; IRF9 [HOCOMOCO, ReMap, DoRothEA confidence C]; MYB [RegNetwork, TRED, DoRothEA confidence D]
Phosphorylation at Ser467 by RPS6KA3 [KEA; PMID 17570479]